MapMan bin: Protein homeostasis > proteolysis > metallopeptidase activities > aminopeptidase activities > M1-class aminopeptidase activities > leucyl aminopeptidase
Species: Lotus japonicus
Database: MapMan bin assignment (MapMan store resource 543)
Identifier: 19.4.5.6.4.1
Parent bin: Protein homeostasis > proteolysis > metallopeptidase activities > aminopeptidase activities > M1-class aminopeptidase activities

Genes assigned to this bin (1):
- lotjagi5g1v0361400
